Organism: Zea mays Il14H
Source: MaizeGDB_E2P2_Il14H E2P2 pathway table (computationally predicted pathway/genome database)
The source copy stores no step order; order and directions below are inferred from shared metabolites.

Reactions in order:
1. a (5Z)-alkan-5-enoyl-CoA + dioxygen => a (2E,5Z)-alka-2,5-dienoyl-CoA + hydrogen peroxide (EC 1.3.3.6)
   enzyme: acyl-CoA oxidase, encoded by Zm00028ab017340, Zm00028ab126120, Zm00028ab151340, Zm00028ab172220, Zm00028ab174850, Zm00028ab222780, Zm00028ab267230, Zm00028ab275850, Zm00028ab289680, Zm00028ab386120, Zm00028ab389540, Zm00028ab434420
2. a (2E,5Z)-alka-2,5-dienoyl-CoA <=> a (3E,5Z)-alka-3,5-dienoyl-CoA (EC 5.3.3.8)
   enzyme: Delta(3)-Delta(2)-enoyl-CoA isomerase, encoded by Zm00028ab122780, Zm00028ab201290, Zm00028ab209390, Zm00028ab244470, Zm00028ab244480, Zm00028ab267460, Zm00028ab293420, Zm00028ab301170, Zm00028ab346890, Zm00028ab349490, Zm00028ab435710
3. a (2E,4E)-2,4-dienoyl-CoA + NADPH => a (3E)-3-enoyl-CoA + NADP+ (EC 1.3.1.34)
   enzyme: 2,4-dienoyl-CoA reductase [(2E)-enoyl-CoA-producing], encoded by Zm00028ab071690, Zm00028ab442910

Genes (25): Zm00028ab017340, Zm00028ab126120, Zm00028ab151340, Zm00028ab172220, Zm00028ab174850, Zm00028ab222780, Zm00028ab267230, Zm00028ab275850, Zm00028ab289680, Zm00028ab386120, Zm00028ab389540, Zm00028ab434420, Zm00028ab122780, Zm00028ab201290, Zm00028ab209390, Zm00028ab244470, Zm00028ab244480, Zm00028ab267460, Zm00028ab293420, Zm00028ab301170, Zm00028ab346890, Zm00028ab349490, Zm00028ab435710, Zm00028ab071690, Zm00028ab442910

The pathway described above is: fatty acid beta-oxidation V (unsaturated, odd number, di-isomerase-dependent)

Identifier: PWY-6837
Pathway class: Fatty Acid Degradation
Linked pathways: a (2E)-2-enoyl-CoA -> fatty acid β-oxidation (peroxisome); a (5Z)-alkan-5-enoyl-CoA -> fatty acid β-oxidation (peroxisome)
Evidence in the reference record: computational

Summary (from the reference record of this pathway):
This is an alternative degradation route of fatty acids with cis-double bonds on odd-number carbons, for example, oleate, that was proposed after the identification of a delta3,5-delta2,4-dienoyl-CoA isomerase from yeast [PMID 10455114]. The physiological role of the yeast DCI1 however remains unclear since yeast mutants with a deletion in DCI1 showed no deficiency in utilization of oleate [PMID 10455114]. Later, this pathway was thought to be present in Arabidopsis based on the identification of the Arabidopsis DCI1 [PMID 16040662, 17434787]. No genetics data are available for the Arabidopsis DCI1 thus its physiological role in fatty acid degradation is still unclear. In this pathway, unsaturated fatty acids with cis-double bonds on odd-number carbons (i.e. a double bond on the 9th position in the case of oleate) are converted to cis-5-enoyl-CoA after two rounds of core beta oxidation cycle. Instead of continuing for another round of core beta-oxidation cycle which would yield cis-3-enoyl-CoA to enter fatty acid β-oxidation III (unsaturated, odd number), cis-5-enoyl-CoA once being oxidized to trans-2,cis-5-dienoyl-CoA exits the core beta oxidation. It is converted to trans-3,cis-5-dienoyl-CoA by delta3,delta2-enoyl-CoA isomerase. Trans-3,cis-5-dienoyl-CoA is then converted by the di-isomerase delta3,5-delta2,4-dienoyl-CoA isomerase to trans-2,trans-4-dienoyl-CoA. The latter is further converted to trans-3-enoyl-CoA by 2,4-dienoyl-CoA reductase. Finally, trans-3-enoyl-CoA is converted to trans-2-enoyl-CoA to reenter core beta oxidation for complete degradation.
